One subsystem of EMBL GEMs Myroides profundi D25, a genome-scale metabolic model of Myroides profundi D25: 3 reactions and 3 genes.
The model file names no subsystems; reactions are grouped by the subsystem or pathway that their identifiers have in BiGG, VMH, KEGG or MetaCyc, so a group may be only a fragment of its pathway.

1. Methylglyoxal synthase, EC 4.2.3.3
   Dihydroxyacetone phosphate -> Methylglyoxal + Phosphate  (cytosol)
   Genes: WP_041890690.1 or WP_041895320.1 (can also be spontaneous)

2. Lactoylglutathione lyase, EC 4.4.1.5
   Reduced glutathione + Methylglyoxal -> (R)-S-Lactoylglutathione  (cytosol)

3. Hydroxyacylglutathione hydrolase, EC 3.1.2.6
   H2O + (R)-S-Lactoylglutathione -> Reduced glutathione + H+ + D-Lactate  (cytosol)
   Genes: WP_041894575.1

Genes: WP_041894575.1, WP_041890690.1, WP_041895320.1

Subsystem: Methylglyoxal Metabolism